Riboflavin metabolism - Xanthomonas medicagonis
KEGG pathway xmd00740
Organism: Xanthomonas medicagonis (Prokaryotes > Bacteria > other Gammaproteobacteria > Xanthomonas)
The steps and any description are KEGG's general ones. This genome's genes are matched to them by orthology.
Only part of this genome's gene assignments is listed here.
Class: Metabolism > Metabolism of cofactors and vitamins

[Riboflavin biosynthesis, plants and bacteria, GTP => riboflavin/FMN/FAD (module M00125, complete in this genome)]
(1) GTP => 2,5-Diamino-6-(5-phospho-D-ribosylamino)pyrimidin-4(3H)-one. GTP + 4 H2O <=> Formate + 2,5-Diamino-6-(5-phospho-D-ribosylamino)pyrimidin-4(3H)-one + 2 Orthophosphate (R00425, EC 3.5.4.25). Catalysed by GTP cyclohydrolase II: ribA (AB3X07_03325); 3,4-dihydroxy 2-butanone 4-phosphate synthase / GTP cyclohydrolase II: ribB (AB3X07_18915).
(2) 2,5-Diamino-6-(5-phospho-D-ribosylamino)pyrimidin-4(3H)-one => 5-Amino-6-(5'-phosphoribosylamino)uracil. 2,5-Diamino-6-(5-phospho-D-ribosylamino)pyrimidin-4(3H)-one + H2O <=> 5-Amino-6-(5'-phosphoribosylamino)uracil + Ammonia (R03459, EC 3.5.4.26). Catalysed by diaminohydroxyphosphoribosylaminopyrimidine deaminase / 5-amino-6-(5-phosphoribosylamino)uracil reductase: ribD (AB3X07_18925).
(3) 5-Amino-6-(5'-phosphoribosylamino)uracil => 5-Amino-6-(5'-phospho-D-ribitylamino)uracil. 5-Amino-6-(5'-phospho-D-ribitylamino)uracil + NADP+ <=> 5-Amino-6-(5'-phosphoribosylamino)uracil + NADPH + H+ (R03458, EC 1.1.1.193). Catalysed by diaminohydroxyphosphoribosylaminopyrimidine deaminase / 5-amino-6-(5-phosphoribosylamino)uracil reductase: ribD.
(4) 5-Amino-6-(5'-phospho-D-ribitylamino)uracil => 5-Amino-6-(1-D-ribitylamino)uracil. 5-Amino-6-(5'-phospho-D-ribitylamino)uracil + H2O <=> 5-Amino-6-(1-D-ribitylamino)uracil + Orthophosphate (R07280, EC 3.1.3.104). Catalysed by FMN hydrolase / 5-amino-6-(5-phospho-D-ribitylamino)uracil phosphatase: AB3X07_21500.
(5) New starting compound: D-Ribulose 5-phosphate => L-3,4-Dihydroxybutan-2-one 4-phosphate. D-Ribulose 5-phosphate <=> L-3,4-Dihydroxybutan-2-one 4-phosphate + Formate (R07281, EC 4.1.99.12). Catalysed by 3,4-dihydroxy 2-butanone 4-phosphate synthase / GTP cyclohydrolase II: ribB.
(6) 5-Amino-6-(1-D-ribitylamino)uracil + L-3,4-Dihydroxybutan-2-one 4-phosphate => 6,7-Dimethyl-8-(D-ribityl)lumazine. 5-Amino-6-(1-D-ribitylamino)uracil + L-3,4-Dihydroxybutan-2-one 4-phosphate <=> 6,7-Dimethyl-8-(D-ribityl)lumazine + 2 H2O + Orthophosphate (R04457, EC 2.5.1.78). Catalysed by 6,7-dimethyl-8-ribityllumazine synthase: ribH (AB3X07_18910).
(7) 6,7-Dimethyl-8-(D-ribityl)lumazine => Riboflavin. 2 6,7-Dimethyl-8-(D-ribityl)lumazine <=> Riboflavin + 5-Amino-6-(1-D-ribitylamino)uracil (R00066, EC 2.5.1.9). Catalysed by riboflavin synthase: AB3X07_18920.
(8) Riboflavin => FMN. ATP + Riboflavin <=> ADP + FMN (R00549, EC 2.7.1.26). Catalysed by riboflavin kinase / FMN adenylyltransferase: AB3X07_16285.
(9) FMN => FAD. ATP + FMN <=> Diphosphate + FAD (R00161, EC 2.7.7.2). Catalysed by riboflavin kinase / FMN adenylyltransferase: AB3X07_16285.

[Further reactions]
- FMN => Riboflavin. FMN + H2O <=> Riboflavin + Orthophosphate (R00548, EC 3.1.3.102, 3.1.3.2). Catalysed by 4-phytase / acid phosphatase: AB3X07_16175, AB3X07_18565, AB3X07_21090; acid phosphatase (class A): AB3X07_00685; FMN hydrolase / 5-amino-6-(5-phospho-D-ribitylamino)uracil phosphatase: AB3X07_21500.
- Dimethylallyl diphosphate => Dimethylallyl phosphate. Dimethylallyl diphosphate + H2O <=> Dimethylallyl phosphate + Orthophosphate (R12896, EC 3.6.1.-). Catalysed by ADP-ribose diphosphatase: AB3X07_18185.

[Modules complete in this genome]
- Riboflavin biosynthesis, plants and bacteria, GTP => riboflavin/FMN/FAD (M00125)
